One subsystem of EMBL GEMs Nocardioides psychrotolerans CGMCC 1 11156, a genome-scale metabolic model of Nocardioides psychrotolerans CGMCC 1 11156: 22 reactions and 32 genes.
The model file names no subsystems; reactions are grouped by the subsystem or pathway that their identifiers have in BiGG, VMH, KEGG or MetaCyc, so a group may be only a fragment of its pathway.

reaction | equation | compartment | EC | gene rule | PMID
Alcohol dehydrogenase (ethanol, NADP) | Ethanol + NADP+ <-> Acetaldehyde + H+ + NADPH | cytosol | 1.1.1.1, 1.1.1.184, 1.1.1.2 | WP_091110776.1 | -
Enolase | D-Glycerate 2-phosphate <-> H2O + Phosphoenolpyruvate | cytosol | 4.2.1.11 | WP_091112698.1 | -
Pyruvate kinase | ADP + H+ + Phosphoenolpyruvate -> ATP + Pyruvate | cytosol | 2.7.1.40 | WP_091111784.1 or WP_091116605.1 | -
L-lactate dehydrogenase | L-Lactate + NAD+ <-> H+ + NADH + Pyruvate | cytosol | 1.1.1.27 | WP_091109842.1 | -
Pyruvate dehydrogenase | CoA + NAD+ + Pyruvate -> Acetyl-CoA + CO2 + NADH | cytosol | 2.3.1.12 | WP_091110124.1 and WP_091111749.1 and WP_091116593.1 | -
Phosphoenolpyruvate synthase | ATP + H2O + Pyruvate -> AMP + 2 H+ + Phosphoenolpyruvate + Phosphate | cytosol | 2.7.9.2 | WP_091109996.1 | -
Fructose-bisphosphate aldolase | D-Fructose 1,6-bisphosphate <-> Dihydroxyacetone phosphate + Glyceraldehyde 3-phosphate | cytosol | 4.1.2.13 | WP_091113107.1 or WP_091116959.1 | -
Triose-phosphate isomerase | Dihydroxyacetone phosphate <-> Glyceraldehyde 3-phosphate | cytosol | 5.3.1.1 | WP_091114095.1 or WP_091114096.1 | -
Glyceraldehyde-3-phosphate dehydrogenase | Glyceraldehyde 3-phosphate + NAD+ + Phosphate <-> 3-Phospho-D-glyceroyl phosphate + H+ + NADH | cytosol | 1.2.1.59 | WP_091114092.1 | -
Phosphoglycerate kinase | 3-Phospho-D-glycerate + ATP <-> 3-Phospho-D-glyceroyl phosphate + ADP | cytosol | 2.7.2.3 | WP_091114095.1 | -
Fructose-bisphosphatase | D-Fructose 1,6-bisphosphate + H2O -> D-Fructose 6-phosphate + Phosphate | cytosol | 3.1.3.11 | WP_091111956.1 or WP_091113952.1 | -
Glucose 6 phosphate isomerase | Beta D glucose 6 phosphate <-> D-Fructose 6-phosphate | cytosol | 5.3.1.9 | WP_091114111.1 | -
Glucose-6-phosphate isomerase | D-Glucose 6-phosphate <-> D-Fructose 6-phosphate | cytosol | 5.3.1.9 | WP_091114111.1 | -
Glycine-cleavage complex | NAD+ + Dihydrolipolprotein -> H+ + NADH + Lipoylprotein | cytosol | 1.8.1.4 | WP_091110125.1 and WP_091114840.1 | -
Hexokinase (D-glucose:ATP) | ATP + D-Glucose -> ADP + D-Glucose 6-phosphate + H+ | cytosol | 2.7.1.2 | WP_091110586.1 or WP_091110997.1 | -
PEPCK re | GTP + Oxaloacetate -> CO2 + GDP + Phosphoenolpyruvate | cytosol | 4.1.1.32 | WP_091112621.1 | -
Phosphoglycerate mutase | D-Glycerate 2-phosphate <-> 3-Phospho-D-glycerate | cytosol | 5.4.2.12 | WP_091109945.1 or WP_091111590.1 or WP_091114514.1 or WP_091116571.1 or WP_091117488.1 | -
1,4-alpha-glucan branching enzyme (glycogen -> bglycogen) | Glycogen -> Branching glycogen | cytosol | 2.4.1.18 | WP_091111568.1 | -
Glycogen debranching enzyme (bglycogen -> glycogen) | Branching glycogen -> Glycogen | cytosol | 2.4.1.18 | WP_091114343.1 | -
Glycogen phosphorylase | Glycogen + Phosphate -> D-Glucose 1-phosphate | cytosol | - | WP_091111568.1 or WP_091111572.1 | -
Glucose-1-phosphate adenylyltransferase | ATP + D-Glucose 1-phosphate + H+ -> ADPglucose + Diphosphate | cytosol | 2.7.7.27 | WP_091112896.1 or WP_091117759.1 | -
Glycogen synthase (ADPGlc) | ADPglucose -> ADP + Glycogen + H+ | cytosol | 2.4.1.21 | - | -

Genes: WP_091110776.1, WP_091112698.1, WP_091113107.1, WP_091116959.1, WP_091111956.1, WP_091113952.1, WP_091114111.1, WP_091114092.1, WP_091110125.1, WP_091114840.1, WP_091111568.1, WP_091111572.1, WP_091114343.1, WP_091112896.1, WP_091117759.1, WP_091110586.1, WP_091110997.1, WP_091109842.1, WP_091110124.1, WP_091111749.1, WP_091116593.1, WP_091112621.1, WP_091114095.1, WP_091109945.1, WP_091111590.1, WP_091114514.1, WP_091116571.1, WP_091117488.1, WP_091109996.1, WP_091111784.1, WP_091116605.1, WP_091114096.1

Subsystem: Glycolysis / Gluconeogenesis